Organism: Mus musculus
Source: Rat Genome Database Pathway Ontology annotations
Evidence codes: ISO sequence orthology

Genes annotated directly (3):
- Mthfr (methylenetetrahydrofolate reductase): ISO PMID:20814827
- Mtr (5-methyltetrahydrofolate-homocysteine methyltransferase): ISO PMID:20814827
- Mtrr (5-methyltetrahydrofolate-homocysteine methyltransferase reductase): ISO PMID:20814827

Pathway: remethylation pathway of homocysteine metabolism - cobalamin dependent
The predominant route of homocysteine remethylation to methionine that requires the 5-methyl tetrahydrofolate 1 carbon donor and as such, engages folate metabolism.
Identifier: PW:0000399
Parent terms: part of homocysteine metabolic pathway
